Multi-process regulation > circadian clock system > evening element regulation > transcriptional co-activator (LNK)
Beta vulgaris subsp. vulgaris, MapMan bin assignment (MapMan store resource 534)

Identifier: 27.1.6.1
Parent bin: Multi-process regulation > circadian clock system > evening element regulation

Genes assigned to this bin (2):
- bv2_041330_wzky
- bv9_214860_sown
